Histidine metabolism in Streptococcus agalactiae ERR2221321
Subsystem of AGORA2 Streptococcus agalactiae ERR2221321, a genome-scale metabolic model of Streptococcus agalactiae ERR2221321, version 2.01. It holds 9 reactions.

1. ATP phosphoribosyltransferase, EC 2.4.2.17
   ATP + 5-Phospho-alpha-D-ribose 1-diphosphate -> Diphosphate + 1-(5-Phosphoribosyl)-ATP  (cytosol)

2. phosphoribosyl-ATP pyrophosphatase, EC 3.6.1.31
   H2O + 1-(5-Phosphoribosyl)-ATP -> H+ + Diphosphate + 1-(5-Phosphoribosyl)-AMP  (cytosol)

3. phosphoribosyl-AMP cyclohydrolase, EC 3.5.4.19
   H2O + 1-(5-Phosphoribosyl)-AMP -> 1-(5-Phosphoribosyl)-5-[(5-phosphoribosylamino)methylideneamino]imidazole-4-carboxamide  (cytosol)

4. 1-(5-phosphoribosyl)-5-[(5-phosphoribosylamino)methylideneamino)imidazole-4-carboxamide isomerase, EC 5.3.1.16
   1-(5-Phosphoribosyl)-5-[(5-phosphoribosylamino)methylideneamino]imidazole-4-carboxamide <-> 5-[(5-phospho-1-deoxyribulos-1-ylamino)methylideneamino]-1-(5-phosphoribosyl)imidazole-4-carboxamide  (cytosol)

5. Imidazole-glycerol-3-phosphate synthase, EC 2.4.2.-
   L-glutamine + 5-[(5-phospho-1-deoxyribulos-1-ylamino)methylideneamino]-1-(5-phosphoribosyl)imidazole-4-carboxamide -> 5-Amino-1-(5-Phospho-D-ribosyl)imidazole-4-carboxamide + D-erythro-1-(Imidazol-4-yl)glycerol 3-phosphate + L-glutamate + H+  (cytosol)

6. imidazoleglycerol-phosphate dehydratase, EC 4.2.1.19
   D-erythro-1-(Imidazol-4-yl)glycerol 3-phosphate -> H2O + 3-(Imidazol-4-yl)-2-oxopropyl phosphate  (cytosol)

7. Histidinol-phosphate aminotransferase (EC 2.6.1.9)
   2-Oxoglutarate + L-Histidinol phosphate <-> L-glutamate + 3-(Imidazol-4-yl)-2-oxopropyl phosphate  (cytosol)

8. histidinol-phosphatase, EC 3.1.3.15
   H2O + L-Histidinol phosphate -> L-Histidinol + phosphate  (cytosol)

9. histidinol dehydrogenase, EC 1.1.1.23
   H2O + L-Histidinol + 2 NAD+ -> 3 H+ + L-histidine + 2 NADH  (cytosol)